L-proline biosynthesis in Ruminiclostridium cellobioparum subsp. termitidis CT1112

Class: Amino-acid biosynthesis. Proteins placed by automatic annotation (unreviewed entries).

Sub-pathway: L-glutamate 5-semialdehyde from L-glutamate
Step 1 of 2: glutamate 5-kinase (EC 2.7.2.11). Genes: proB (CTER_1540, S0FW78)
  L-glutamate + ATP = L-glutamyl 5-phosphate + ADP [RHEA:14877]
Step 2 of 2: glutamate-5-semialdehyde dehydrogenase (EC 1.2.1.41). Genes: proA (CTER_0053, S0G071)
  L-glutamate 5-semialdehyde + phosphate + NADP(+) = L-glutamyl 5-phosphate + NADPH + H(+) [RHEA:19541]

Sub-pathway: L-proline from L-glutamate 5-semialdehyde
Step 1 of 1: pyrroline-5-carboxylate reductase (EC 1.5.1.2). Genes: proC (CTER_0005, S0FPW7)
  L-proline + NAD(+) = (S)-1-pyrroline-5-carboxylate + NADH + 2 H(+) [RHEA:14105]
  L-proline + NADP(+) = (S)-1-pyrroline-5-carboxylate + NADPH + 2 H(+) [RHEA:14109]
